A KEGG organism pathway
Organism: Francisella sp. MA067296 (Prokaryotes > Bacteria > other Gammaproteobacteria > Francisella)
Genes are placed on KEGG's reference pathway by orthology. The organism may not use every step.

## Reaction sequence 1
1. D-Ribulose 5-phosphate <=> D-Arabinose 5-phosphate. D-Arabinose 5-phosphate <=> D-Ribulose 5-phosphate (R01530, EC 5.3.1.13). Catalysed by arabinose-5-phosphate isomerase: BBG19_0592.
2. D-Arabinose 5-phosphate => 3-Deoxy-D-manno-octulosonate 8-phosphate. 3-Deoxy-D-manno-octulosonate 8-phosphate + Orthophosphate <=> Phosphoenolpyruvate + D-Arabinose 5-phosphate + H2O (R03254, EC 2.5.1.55). Catalysed by 2-dehydro-3-deoxyphosphooctonate aldolase (KDO 8-P synthase): BBG19_0521.
3. 3-Deoxy-D-manno-octulosonate 8-phosphate => 3-Deoxy-D-manno-octulosonate. 3-Deoxy-D-manno-octulosonate 8-phosphate + H2O <=> 3-Deoxy-D-manno-octulosonate + Orthophosphate (R03350, EC 3.1.3.45). Catalysed by 3-deoxy-D-manno-octulosonate 8-phosphate phosphatase (KDO 8-P phosphatase): BBG19_0785.
4. 3-Deoxy-D-manno-octulosonate => CMP-3-deoxy-D-manno-octulosonate. CTP + 3-Deoxy-D-manno-octulosonate <=> Diphosphate + CMP-3-deoxy-D-manno-octulosonate (R03351, EC 2.7.7.38). Catalysed by 3-deoxy-manno-octulosonate cytidylyltransferase (CMP-KDO synthetase): BBG19_0950.

## Reaction sequence 2
1. UDP-N-acetyl-alpha-D-glucosamine => UDP-N-acetyl-2-amino-2-deoxy-D-glucuronate. UDP-N-acetyl-alpha-D-glucosamine + 2 NAD+ + H2O <=> UDP-N-acetyl-2-amino-2-deoxy-D-glucuronate + 2 NADH + 2 H+ (R00421, EC 1.1.1.136). Catalysed by UDP-N-acetyl-D-glucosamine/UDP-N-acetyl-D-galactosamine dehydrogenase: BBG19_0356.
2. UDP-N-acetyl-2-amino-2-deoxy-D-glucuronate <=> UDP-N-acetyl-D-galactosaminuronic acid (R08706, EC 5.1.3.45). Catalysed by UDP-N-acetylglucosamine/UDP-N-acetyl-alpha-D-glucosaminouronate 4-epimerase: BBG19_0358.
3. From the substrate of step 1: UDP-N-acetyl-alpha-D-glucosamine <=> UDP-N-acetyl-D-galactosamine (R00418, EC 5.1.3.7). Catalysed by UDP-N-acetylglucosamine/UDP-N-acetyl-alpha-D-glucosaminouronate 4-epimerase: BBG19_0358.
4. UDP-N-acetyl-D-galactosamine => UDP-N-acetyl-D-galactosaminuronic acid. UDP-N-acetyl-D-galactosamine + 2 NAD+ + H2O <=> UDP-N-acetyl-D-galactosaminuronic acid + 2 NADH + 2 H+ (R06894, EC 1.1.1.-). Catalysed by UDP-N-acetyl-D-glucosamine/UDP-N-acetyl-D-galactosamine dehydrogenase: BBG19_0356.

## Reaction sequence 3
1. GDP-mannose => GDP-4-dehydro-6-deoxy-D-mannose. GDP-mannose <=> GDP-4-dehydro-6-deoxy-D-mannose + H2O (R00888, EC 4.2.1.47). Catalysed by GDPmannose 4,6-dehydratase: BBG19_0611.
2. GDP-4-dehydro-6-deoxy-D-mannose => GDP-L-fucose. GDP-L-fucose + NADP+ <=> GDP-4-dehydro-6-deoxy-D-mannose + NADPH + H+ (R05692, EC 1.1.1.271). Catalysed by GDP-L-fucose synthase: BBG19_0612.

## Reaction sequence 4 (genes listed for only part of it)
1. D-Glucose 1-phosphate => dTDP-glucose. dTTP + D-Glucose 1-phosphate <=> Diphosphate + dTDP-glucose (R02328, EC 2.7.7.24). Catalysed by glucose-1-phosphate thymidylyltransferase: BBG19_0369.
2. dTDP-glucose => dTDP-4-oxo-6-deoxy-D-glucose. dTDP-glucose <=> dTDP-4-oxo-6-deoxy-D-glucose + H2O (R06513, EC 4.2.1.46). Catalysed by dTDP-glucose 4,6-dehydratase: BBG19_0372.
3. dTDP-4-oxo-6-deoxy-D-glucose => dTDP-4-dehydro-beta-L-rhamnose. Reaction R06514. No gene is listed for this step.
4. dTDP-4-dehydro-beta-L-rhamnose => dTDP-L-rhamnose. Reaction R02777. No gene is listed for this step.

## Further reactions
- UDP-N-acetyl-alpha-D-glucosamine => UDP-2-acetamido-4-dehydro-2,6-dideoxyglucose. UDP-N-acetyl-alpha-D-glucosamine <=> UDP-2-acetamido-4-dehydro-2,6-dideoxyglucose + H2O (R10266, EC 4.2.1.135). Catalysed by UDP-N-acetylglucosamine 4,6-dehydratase: BBG19_0349.
- Sedoheptulose 7-phosphate <=> D-glycero-beta-D-manno-Heptose 7-phosphate (R05645, EC 5.3.1.28). Catalysed by D-sedoheptulose 7-phosphate isomerase: BBG19_0072.
- Sedoheptulose 7-phosphate <=> D-glycero-alpha-D-manno-Heptose 7-phosphate (R09769, EC 5.3.1.28). Catalysed by D-sedoheptulose 7-phosphate isomerase: BBG19_0072.
- D-Mannose 1-phosphate <=> GDP-mannose. GTP + D-Mannose 1-phosphate <=> Diphosphate + GDP-mannose (R00885, EC 2.7.7.13). Catalysed by mannose-1-phosphate guanylyltransferase: BBG19_0382.
- D-Glucose 1-phosphate <=> UDP-glucose. UTP + D-Glucose 1-phosphate <=> Diphosphate + UDP-glucose (R00289, EC 2.7.7.9). Catalysed by UTP--glucose-1-phosphate uridylyltransferase: BBG19_0982.
- N-Acetyl-alpha-D-glucosamine 1-phosphate => UDP-N-acetyl-alpha-D-glucosamine. UTP + N-Acetyl-alpha-D-glucosamine 1-phosphate <=> Diphosphate + UDP-N-acetyl-alpha-D-glucosamine (R00416, EC 2.7.7.23). Catalysed by bifunctional UDP-N-acetylglucosamine pyrophosphorylase / glucosamine-1-phosphate N-acetyltransferase: BBG19_1314.

This pathway is O-Antigen nucleotide sugar biosynthesis - Francisella sp. MA067296.
KEGG pathway frm00541
Class: Metabolism > Glycan biosynthesis and metabolism

## Modules complete in this genome
- CMP-KDO biosynthesis, ribulose-5P => CMP-KDO (M00063)
- GDP-L-Fuc biosynthesis, GDP-Man => GDP-L-Fuc (M01016)
- UDP-GalNAcA biosynthesis, UDP-GlcNAc => UDP-GalNAcA (M01036)
